Glycerol degradation via glycerol kinase pathway in Oleiharenicola lentus

Class: Polyol metabolism. Proteins placed by automatic annotation (unreviewed entries).

Sub-pathway: sn-glycerol 3-phosphate from glycerol
Step 1 of 1: glycerol kinase (EC 2.7.1.30). Genes: glpK (ESB00_02400, A0A4Q1C7F5)
  glycerol + ATP = sn-glycerol 3-phosphate + ADP + H(+) [RHEA:21644]
